Acetyl-CoA biosynthesis in Shewanella oneidensis MR-1

Class: Metabolic intermediate biosynthesis. Proteins placed by automatic annotation (unreviewed entries).

Sub-pathway: acetyl-CoA from acetate
Step 2 of 2: phosphate acetyltransferase (EC 2.3.1.8). Genes: pta (SO_2916, Q8ED54)
  acetyl-CoA + phosphate = acetyl phosphate + CoA [RHEA:19521]
